# Ribosome - Microbacterium schleiferi
KEGG pathway msf03010
Organism: Microbacterium schleiferi (Prokaryotes > Bacteria > Actinomycetota > Microbacterium)
Derived from the reference map by orthology, which does not show that the pathway is active here.
Class: Genetic Information Processing > Translation

Genes
* rpsA (IT882_06905): 30S ribosomal protein S1 [K02945]
* rpsC (IT882_01960): 30S ribosomal protein S3 [K02982]
* rpsD (IT882_07660): 30S ribosomal protein S4 [K02986]
* rpsE (IT882_02010): 30S ribosomal protein S5 [K02988]
* rpsF (IT882_16005): 30S ribosomal protein S6 [K02990]
* rpsG (IT882_01905): 30S ribosomal protein S7 [K02992]
* rpsH (IT882_01995): 30S ribosomal protein S8 [K02994]
* rpsJ (IT882_01925): 30S ribosomal protein S10 [K02946]
* rpsK (IT882_02080): 30S ribosomal protein S11 [K02948]
* IT882_01900: 30S ribosomal protein S12 [K02950]
* rpsM (IT882_02075): 30S ribosomal protein S13 [K02952]
* rpsN (IT882_15255): 30S ribosomal protein S14 [K02954]
* rpsO (IT882_04845): 30S ribosomal protein S15 [K02956]
* rpsP (IT882_09140): 30S ribosomal protein S16 [K02959]
* rpsQ (IT882_01975): 30S ribosomal protein S17 [K02961]
* IT882_15995: 30S ribosomal protein S18 [K02963]
* rpsS (IT882_01950): 30S ribosomal protein S19 [K02965]
* rpsT (IT882_08375): 30S ribosomal protein S20 [K02968]
* rplA (IT882_12710): 50S ribosomal protein L1 [K02863]
* rplB (IT882_01945): 50S ribosomal protein L2 [K02886]
* rplC (IT882_01930): 50S ribosomal protein L3 [K02906]
* rplD (IT882_01935): 50S ribosomal protein L4 [K02926]
* rplE (IT882_01990): 50S ribosomal protein L5 [K02931]
* rplF (IT882_02000): 50S ribosomal protein L6 [K02933]
* rplL (IT882_12670): 50S ribosomal protein L7/L12 [K02935]
* rplI (IT882_15990): 50S ribosomal protein L9 [K02939]
* rplJ (IT882_12675): 50S ribosomal protein L10 [K02864]
* rplK (IT882_12715): 50S ribosomal protein L11 [K02867]
* rplM (IT882_02645): 50S ribosomal protein L13 [K02871]
* rplN (IT882_01980): 50S ribosomal protein L14 [K02874]
* rplO (IT882_02020): 50S ribosomal protein L15 [K02876]
* rplP (IT882_01965): 50S ribosomal protein L16 [K02878]
* rplQ (IT882_02090): 50S ribosomal protein L17 [K02879]
* rplR (IT882_02005): 50S ribosomal protein L18 [K02881]
* rplS (IT882_09105): 50S ribosomal protein L19 [K02884]
* rplT (IT882_05110): 50S ribosomal protein L20 [K02887]
* rplU (IT882_08490): 50S ribosomal protein L21 [K02888]
* rplV (IT882_01955): 50S ribosomal protein L22 [K02890]
* rplW (IT882_01940): 50S ribosomal protein L23 [K02892]
* rplX (IT882_01985): 50S ribosomal protein L24 [K02895]
* IT882_10950: 50S ribosomal protein L25/general stress protein Ctc [K02897]
* rpmA (IT882_08485): 50S ribosomal protein L27 [K02899]
* rpmB (IT882_15265): 50S ribosomal protein L28 [K02902]
* IT882_01970: 50S ribosomal protein L29 [K02904]
* rpmD (IT882_02015): 50S ribosomal protein L30 [K02907]
* IT882_07230: type B 50S ribosomal protein L31 [K02909]
* rpmF (IT882_09250): 50S ribosomal protein L32 [K02911]
* rpmG (IT882_15260): 50S ribosomal protein L33 [K02913]
* rpmH (IT882_16115): 50S ribosomal protein L34 [K02914]
* rpmI (IT882_05105): 50S ribosomal protein L35 [K02916]
* rpmJ (IT882_02070): 50S ribosomal protein L36 [K02919]
* IT882_05190: 16S ribosomal RNA [K01977]
* IT882_05195: 23S ribosomal RNA [K01980]
* rrf (IT882_05200): 5S ribosomal RNA [K01985]
